Biotin biosynthesis in Aestuariispira ectoiniformans SWCN16

Genome GCF_025136295.1 (Alphaproteobacteria); 7 of 8 orthologous groups present.

- UbiE, Ubiquinone/menaquinone biosynthesis C-methylase UbiE/MenG (COG2226): IF205_RS00145 (WP_259781260.1, 291 aa), IF205_RS00405 (WP_259781309.1, 314 aa), IF205_RS00425 (WP_259781313.1, 183 aa), IF205_RS01560 (WP_259781530.1, 258 aa), IF205_RS02300 (WP_259781674.1, 206 aa), IF205_RS03495 (WP_259781908.1, 234 aa), IF205_RS03715 (WP_259781950.1, 252 aa), IF205_RS03880 (WP_259781982.1, 209 aa), IF205_RS04265 (WP_259782054.1, 346 aa), IF205_RS05100 (WP_259782212.1, 254 aa), IF205_RS07865 (WP_259782740.1, 318 aa), IF205_RS09100 (WP_259782978.1, 335 aa), IF205_RS15045 (WP_259780172.1, 291 aa), IF205_RS15135 (WP_259780190.1, 260 aa), IF205_RS17940 (WP_259780721.1, 344 aa), IF205_RS19855 (WP_259781093.1, 242 aa)
- CypX, Cytochrome P450 (COG2124; EC 1.14.14.46): IF205_RS02450 (WP_259781704.1, 367 aa)
- BioF, 7-keto-8-aminopelargonate synthetase (COG0156; EC 2.3.1.47): IF205_RS09800 (WP_259783106.1, 406 aa), IF205_RS14680 (WP_259780102.1, 402 aa), IF205_RS15110 (WP_259780185.1, 383 aa)
- BioA, Adenosylmethionine-8-amino-7-oxononanoate aminotransferase (COG0161; EC 2.6.1.62): IF205_RS06445 (WP_259782471.1, 445 aa), IF205_RS07355 (WP_259782639.1, 460 aa), IF205_RS08505 (WP_259782863.1, 460 aa), IF205_RS09795 (WP_259783105.1, 463 aa), IF205_RS11250 (WP_259779464.1, 448 aa), IF205_RS12555 (WP_259779707.1, 438 aa), IF205_RS15120 (WP_259780187.1, 421 aa)
- BioD, Dethiobiotin synthetase (COG0132; EC 6.3.3.3): IF205_RS15115 (WP_259780186.1, 212 aa)
- BioB, Biotin synthase (COG0502; EC 2.8.1.6): IF205_RS15105 (WP_259780184.1, 344 aa)
- BirA2, Biotin-protein ligase (COG0340; EC 6.3.4.15): IF205_RS12720 (WP_259779736.1, 244 aa)
Not found in this genome: BioW (COG1424)
